Heme O biosynthesis in Acidihalobacter aeolianus

Class: Porphyrin-containing compound metabolism. Proteins placed by automatic annotation (unreviewed entries).

Sub-pathway: heme O from protoheme
Step 1 of 1: heme o synthase (EC 2.5.1.141). Genes: cyoE (BJI67_01970, A0A1D8KBL6), cyoE (BJI67_08590, A0A1D8KC40)
  heme b + (2E,6E)-farnesyl diphosphate + H2O = Fe(II)-heme o + diphosphate [RHEA:28070]
